Pathway: Polyketide sugar unit biosynthesis - Acidiphilium multivorum
KEGG pathway amv00523
Organism: Acidiphilium multivorum (Prokaryotes > Bacteria > Alphaproteobacteria > Acidiphilium)
Genes are placed on KEGG's reference pathway by orthology. The organism may not use every step.
Class: Metabolism > Metabolism of terpenoids and polyketides

dTDP-L-Rha biosynthesis, Glc-1P => dTDP-L-Rha (module M00793, complete in this genome):
1. D-Glucose 1-phosphate => dTDP-glucose. dTTP + D-Glucose 1-phosphate <=> Diphosphate + dTDP-glucose (R02328, EC 2.7.7.24). Catalysed by glucose-1-phosphate thymidylyltransferase: rfbA (ACMV_06870), rfbA (ACMV_P4_00230), rfbA (ACMV_12560).
2. dTDP-glucose => dTDP-4-oxo-6-deoxy-D-glucose. dTDP-glucose <=> dTDP-4-oxo-6-deoxy-D-glucose + H2O (R06513, EC 4.2.1.46). Catalysed by dTDP-glucose 4,6-dehydratase: rfbB (ACMV_06880), rfbB (ACMV_P4_00220), rfbB (ACMV_12550).
3. dTDP-4-oxo-6-deoxy-D-glucose <=> dTDP-4-dehydro-beta-L-rhamnose (R06514, EC 5.1.3.13). Catalysed by dTDP-4-dehydrorhamnose 3,5-epimerase: rfbC (ACMV_06680), rfbC (ACMV_06860), rfbC (ACMV_P4_00240), rfbC (ACMV_12570).
4. dTDP-4-dehydro-beta-L-rhamnose => dTDP-L-rhamnose. dTDP-L-rhamnose + NADP+ <=> dTDP-4-dehydro-beta-L-rhamnose + NADPH + H+ (R02777, EC 1.1.1.133). Catalysed by dTDP-4-dehydrorhamnose reductase: rfbD (ACMV_06850), rfbD (ACMV_P4_00250), rfbD (ACMV_12580).

Compounds on the reference map, across all species:
D-Glucose 1-phosphate; dTDP-4-dehydro-beta-L-rhamnose; dTDP-glucose; dTDP-6-deoxy-beta-L-talose; dTDP-L-rhamnose; dTDP-4-amino-4,6-dideoxy-D-glucose; dTDP-D-glucuronate; dTDP-3,4-dioxo-2,6-dideoxy-D-glucose; dTDP-D-fucose; dTDP-4-dimethylamino-4,6-dideoxy-5-C-methyl-D-allose; dTDP-4-oxo-5-C-methyl-L-rhamnose; dTDP-4-amino-4,6-dideoxy-5-C-methyl-D-allose; dTDP-4-oxo-6-deoxy-D-glucose; dTDP-3-oxo-6-deoxy-D-glucose; dTDP-3-oxo-4,6-dideoxy-D-glucose; dTDP-3-amino-3,4,6-trideoxy-D-glucose; dTDP-D-desosamine; dTDP-6-deoxy-D-allose; dTDP-3-methyl-4-oxo-2,6-dideoxy-L-allose; dTDP-L-mycarose; Maltol; dTDP-L-megosamine; dTDP-L-olivose; dTDP-L-oleandrose; dTDP-4-oxo-2,6-dideoxy-D-glucose; dTDP-3-amino-3,6-dideoxy-D-glucose; dTDP-4-oxo-6-deoxy-D-allose; dTDP-4-oxo-2,6-dideoxy-L-mannose; dTDP-4-oxo-2,6-dideoxy-D-allose; dTDP-D-mycaminose; dTDP-3-amino-2,3,6-trideoxy-4-keto-D-glucose; dTDP-5-dimethyl-L-lyxose; dTDP-3-oxo-2,6-dideoxy-D-glucose; dTDP-2,6-dideoxy-D-kanosamine; dTDP-D-angolosamine; dTDP-4-oxo-2,3,6-trideoxy-D-glucose; dTDP-4-amino-2,3,4,6-tetradeoxy-D-glucose; dTDP-D-forosamine; dTDP-3-methyl-4-oxo-2,6-dideoxy-D-glucose; dTDP-3-amino-3,6-dideoxy-alpha-D-galactopyranose; dTDP-3-dimethylamino-3,6-dideoxy-alpha-D-galactopyranose; dTDP-3-dehydro-6-deoxy-alpha-D-galactopyranose; dTDP-3-acetamido-3,6-dideoxy-alpha-D-galactopyranose; dTDP-alpha-D-fucofuranose; dTDP-3-O-methyl-4-oxo-2,6-dideoxy-L-mannose; dTDP-3-N,N-dimethylamino-2,3,6-trideoxy-4-keto-D-glucose; dTDP-3-N,N-dimethylamino-4-oxo-2,3,6-trideoxy-L-allose; dTDP-4-hydroxyamino-4,6-dideoxy-alpha-D-glucose; dTDP-4-deoxy-4-thio-alpha-D-digitoxose; dTDP-3-O-methyl-beta-L-rhamnose; dTDP-4-oxo-alpha-D-xylose; dTDP-4-oxo-2-deoxy-alpha-D-pentos-2-ene; dTDP-4-oxo-2-deoxy-beta-L-xylose; dTDP-4-amino-2,4-dideoxy-beta-L-xylose; dTDP-4-methylamino-2,4-dideoxy-beta-L-xylose; dTDP-4-ethylamino-3-O-methyl-2,4-dideoxy-L-threo-pentopyranose; dTDP-3-methyl-4-oxo-alpha-D-ribopyranose; dTDP-madurosamine

Modules complete in this genome:
* dTDP-L-Rha biosynthesis, Glc-1P => dTDP-L-Rha (M00793)

Related pathways:
* Novobiocin biosynthesis; Amino sugar and nucleotide sugar metabolism; Streptomycin biosynthesis
